Predicted complex CPEB1-SYMPK
Organism: Homo sapiens
Complex Portal accession: CPX-25140

Components:
SYMPK (Symplekin, UniProt Q92797)
CPEB1 (Cytoplasmic polyadenylation element-binding protein 1, UniProt Q9BZB8)

hu.MAP: huMAP3_02980.1
Evidence: machine learning method evidence used in automatic assertion (ECO:0008004)